# Carotenoid biosynthesis - Natrinema halophilum
KEGG pathway haly00906
Organism: Natrinema halophilum (Prokaryotes > Archaea > Methanobacteriota > Natrinema)
Genes are placed on KEGG's reference pathway by orthology. The organism may not use every step.
Class: Metabolism > Metabolism of terpenoids and polyketides

[Bacterioruberin biosynthesis, archaea, lycopene => bacterioruberin (module M01041, complete in this genome)]
1) Lycopene => Dihydroisopentenyldehydrorhodopin. Dimethylallyl diphosphate + Lycopene + H2O <=> Dihydroisopentenyldehydrorhodopin + Diphosphate (R12285, EC 2.5.1.150). Catalysed by lycopene elongase/hydratase (dihydrobisanhydrobacterioruberin-forming): HYG82_06625.
2) Dihydroisopentenyldehydrorhodopin => Isopentenyldehydrorhodopin. Dihydroisopentenyldehydrorhodopin + Acceptor <=> Isopentenyldehydrorhodopin + Reduced acceptor (R12708, EC 1.3.99.37). Catalysed by 1-hydroxy-2-isopentenylcarotenoid 3,4-desaturase: crtI (HYG82_06630).
3) Isopentenyldehydrorhodopin => Dihydrobisanhydrobacterioruberin. Dimethylallyl diphosphate + Isopentenyldehydrorhodopin + H2O <=> Dihydrobisanhydrobacterioruberin + Diphosphate (R12286, EC 2.5.1.150). Catalysed by lycopene elongase/hydratase (dihydrobisanhydrobacterioruberin-forming): HYG82_06625.
4) Dihydrobisanhydrobacterioruberin => Bisanhydrobacterioruberin. Dihydrobisanhydrobacterioruberin + Acceptor <=> Bisanhydrobacterioruberin + Reduced acceptor (R12709, EC 1.3.99.37). Catalysed by 1-hydroxy-2-isopentenylcarotenoid 3,4-desaturase: crtI.
5) Bisanhydrobacterioruberin => Monoanhydrobacterioruberin. Monoanhydrobacterioruberin <=> Bisanhydrobacterioruberin + H2O (R12712, EC 4.2.1.161). Catalysed by bisanhydrobacterioruberin hydratase: HYG82_06620.
6) Monoanhydrobacterioruberin => Bacterioruberin. Bacterioruberin <=> Monoanhydrobacterioruberin + H2O (R12711, EC 4.2.1.161). Catalysed by bisanhydrobacterioruberin hydratase: HYG82_06620.

[Zeaxanthin biosynthesis, lycopene => beta-carotene => zeaxanthin (module M01045, partly present)]
1) Lycopene <=> gamma-Carotene (R05341, EC 5.5.1.19). Catalysed by lycopene beta-cyclase: HYG82_10760.
2) gamma-Carotene <=> beta-Carotene (R03824, EC 5.5.1.19). Catalysed by lycopene beta-cyclase: HYG82_10760.
3) beta-Carotene => beta-Cryptoxanthin. Reaction R07558. No gene is listed for this step.
4) beta-Cryptoxanthin => Zeaxanthin. Reaction R07559. No gene is listed for this step.

[Further reactions]
Geranylgeranyl diphosphate => Prephytoene diphosphate. 2 Geranylgeranyl diphosphate <=> Diphosphate + Prephytoene diphosphate (R02065, EC 2.5.1.32). Catalysed by 15-cis-phytoene synthase: HYG82_06610.
Prephytoene diphosphate => 15-cis-Phytoene. Prephytoene diphosphate <=> Diphosphate + 15-cis-Phytoene (R04218, EC 2.5.1.32). Catalysed by 15-cis-phytoene synthase: HYG82_06610.
Prephytoene diphosphate => 15-cis-Phytoene. Prephytoene diphosphate <=> all-trans-Phytoene + Diphosphate (R07270, EC 2.5.1.32). Catalysed by 15-cis-phytoene synthase: HYG82_06610.

[Modules complete in this genome]
Bacterioruberin biosynthesis, archaea, lycopene => bacterioruberin (M01041)
